A KEGG organism pathway
Organism: Balaenoptera acutorostrata scammoni (minke whale) (Eukaryotes > Animals > Mammals > Artiodactyla)
Genes are placed on KEGG's reference pathway by orthology. The organism may not use every step.

Interactions and regulation (reference wiring, genes placed by orthology)
  Key: -> activation, -| inhibition, => induced expression, =| repressed expression, --- binding, -+- dissociation, ..> indirect effect, -/- lost interaction, ... state change.
  KL -| INSR; IRS1 group (IRS1, IRS2, IRS4, 103005013 [IRS3])
  INSR -> IRS1 group
  IRS1 group -> PIK3CA group (PIK3CA, PIK3CB, PIK3CD, PIK3R1, PIK3R3, PIK3R2)
  PIK3CA group -> Phosphatidylinositol-3,4,5-trisphosphate
  Phosphatidylinositol-3,4,5-trisphosphate -> AKT3/AKT2/AKT1
  AKT3/AKT2/AKT1 -> ADCY1 group (ADCY1, ADCY2, ADCY3, ADCY4, ADCY5, ADCY6, ADCY7, ADCY8, ADCY9)
  AKT3/AKT2/AKT1 -> MTOR/RPTOR/AKT1S1 (phosphorylation)
  AKT3/AKT2/AKT1 -| the complex of TSC2 + TSC1
  AKT3/AKT2/AKT1 -| FOXO1/FOXO3 (phosphorylation)
  ADCY1 group -> 3',5'-Cyclic AMP
  3',5'-Cyclic AMP -> PRKACA/PRKACB
  PRKACA/PRKACB -| FOXO1/FOXO3 (phosphorylation)
  PRKACA/PRKACB => EHMT1/EHMT2
  FOXO1/FOXO3 => SOD2; CAT; ATG5
  the complex of TSC2 + TSC1 -| RHEB
  RHEB -> MTOR/RPTOR/AKT1S1
  MTOR/RPTOR/AKT1S1 -> RPS6KB2/RPS6KB1 (phosphorylation)
  MTOR/RPTOR/AKT1S1 -| the complex of ULK1 + RB1CC1 + ATG13 + ATG101; EIF4EBP1 (phosphorylation)
  EIF4EBP1 -| EIF4E2 group (EIF4E2, EIF4E1B, EIF4E, 103000570 [EIF4E])
  INS -> INSR
  IGF1 -> IGF1R
  IGF1R -> HRAS/KRAS/NRAS
  HRAS/KRAS/NRAS -> PIK3CA group
  KL -| IGF1R
  Sirolimus -> MTOR/RPTOR/AKT1S1
  ADIPOQ -> ADIPOR1/ADIPOR2
  ADIPOR1/ADIPOR2 -> APPL1
  APPL1 -> Calcium cation
  Calcium cation -> CAMKK2
  CAMKK2 -> PRKAA2 group (PRKAA2, PRKAA1, PRKAB1, PRKAB2, PRKAG3, PRKAG2, PRKAG1); CAMK4 (phosphorylation)
  PRKAA2 group -> the complex of TSC2 + TSC1 (phosphorylation)
  PRKAA2 group -> NAD+
  PRKAA2 group -| MTOR/RPTOR/AKT1S1
  PRKAA2 group -> FOXO1/FOXO3
  NAD+ -> SIRT1
  SIRT1 -> PPARGC1A; FOXO1/FOXO3
  SIRT1 -| BAX; TP53; NFKB1/RELA; PPARG
  CAMK4 => PPARGC1A (indirect effect)
  Metformin -> PRKAA2 group (indirect effect)
  Metformin -| MTOR/RPTOR/AKT1S1 (indirect effect)
  AMP -> STK11 (indirect effect)
  STK11 -> PRKAA2 group (phosphorylation)
  TP53 => SESN3/SESN1/SESN2
  SESN3/SESN1/SESN2 -> PRKAA2 group
  Resveratrol -> SIRT1 (indirect effect)

Genes
  PIK3CA (103012691): phosphatidylinositol-4,5-bisphosphate 3-kinase catalytic subunit alpha [K00922; EC 2.7.1.153]
  PIK3CB (103012931): phosphatidylinositol-4,5-bisphosphate 3-kinase catalytic subunit beta [K00922; EC 2.7.1.153]
  PIK3CD (103014043): phosphatidylinositol-4,5-bisphosphate 3-kinase catalytic subunit delta [K00922; EC 2.7.1.153]
  BAX (103019528): BCL2 associated X, apoptosis regulator [K02159]
  NFKB1 (102999230): nuclear factor kappa B subunit 1 [K02580]
  PIK3R1 (103007464): phosphoinositide-3-kinase regulatory subunit 1 [K02649]
  PIK3R3 (103008077): phosphoinositide-3-kinase regulatory subunit 3 [K02649]
  PIK3R2 (103009307): phosphoinositide-3-kinase regulatory subunit 2 [K02649]
  HRAS (103006545): HRas proto-oncogene, GTPase [K02833]
  103000570: eukaryotic translation initiation factor 4E-like [K03259]
  EIF4E2 (103007187): eukaryotic translation initiation factor 4E family member 2 [K03259]
  EIF4E1B (103007721): eukaryotic translation initiation factor 4E family member 1B [K03259]
  EIF4E (103013738): eukaryotic translation initiation factor 4E [K03259]
  CAT (103009998): catalase [K03781; EC 1.11.1.6]
  PRKACA (103000011): protein kinase cAMP-activated catalytic subunit alpha [K04345; EC 2.7.11.11]
  PRKACB (103008319): protein kinase cAMP-activated catalytic subunit beta [K04345; EC 2.7.11.11]
  ATF4 (103017770): activating transcription factor 4 [K04374]
  ATF2 (102999133): activating transcription factor 2 [K04450]
  TP53 (103003426): tumor protein p53 [K04451]
  AKT3 (103002026): AKT serine/threonine kinase 3 [K04456; EC 2.7.11.1]
  AKT2 (103004139): AKT serine/threonine kinase 2 [K04456; EC 2.7.11.1]
  AKT1 (103013147): AKT serine/threonine kinase 1 [K04456; EC 2.7.11.1]
  INS (103021022): insulin [K04526]
  INSR (103018249): insulin receptor [K04527; EC 2.7.10.1]
  SOD2 (103011094): superoxide dismutase 2 [K04564; EC 1.15.1.1]
  RPS6KB2 (102998750): ribosomal protein S6 kinase B2 [K04688; EC 2.7.11.1]
  RPS6KB1 (103019799): ribosomal protein S6 kinase B1 [K04688; EC 2.7.11.1]
  RELA (103019614): RELA proto-oncogene, NF-kB subunit [K04735]
  IGF1R (103015537): insulin like growth factor 1 receptor [K05087; EC 2.7.10.1]
  IGF1 (103014780): insulin like growth factor 1 [K05459]
  CAMK4 (102998672): calcium/calmodulin dependent protein kinase IV [K05869; EC 2.7.11.17]
  CREB1 (103017577): cAMP responsive element binding protein 1 [K05870]
  IRS2 (103005810): insulin receptor substrate 2 [K07187]
  PRKAA2 (103018222): protein kinase AMP-activated catalytic subunit alpha 2 [K07198; EC 2.7.11.31]
  PRKAA1 (103019090): protein kinase AMP-activated catalytic subunit alpha 1 [K07198; EC 2.7.11.31]
  PRKAB1 (103015065): protein kinase AMP-activated non-catalytic subunit beta 1 [K07199]
  PRKAB2 (103019135): protein kinase AMP-activated non-catalytic subunit beta 2 [K07199]
  PRKAG3 (102999310): protein kinase AMP-activated non-catalytic subunit gamma 3 [K07200]
  PRKAG2 (103000853): protein kinase AMP-activated non-catalytic subunit gamma 2 [K07200]
  PRKAG1 (103017735): protein kinase AMP-activated non-catalytic subunit gamma 1 [K07200]
  FOXO1 (103020667): forkhead box O1 [K07201]
  PPARGC1A (103001143): alpha peroxisome proliferator-activated receptor gamma coactivator 1-alpha [K07202]
  MTOR (103004460): mechanistic target of rapamycin [K07203; EC 2.7.11.1]
  RPTOR (103001225): regulatory associated protein of MTOR complex 1 [K07204]
  EIF4EBP1 (103018352): eukaryotic translation initiation factor 4E binding protein 1 [K07205]
  TSC1 (103010162): tuberous sclerosis 1 [K07206]
  TSC2 (103008177): tuberous sclerosis 2 [K07207]
  RHEB (103000566): Ras homolog enriched in brain [K07208]
  ADIPOQ (103012864): adiponectin, C1Q and collagen domain containing [K07296]
  ADIPOR1 (103008552): adiponectin receptor 1 [K07297]
  ADIPOR2 (103016602): adiponectin receptor 2 [K07297]
  STK11 (103015566): serine/threonine kinase 11 [K07298; EC 2.7.11.1]
  CAMKK2 (103001613): calcium/calmodulin dependent protein kinase kinase 2 [K07359; EC 2.7.11.17]
  KRAS (103015457): KRAS proto-oncogene, GTPase [K07827]
  NRAS (103004931): neuroblastoma RAS viral oncogene homolog [K07828]
  ADCY1 (102998650): adenylate cyclase 1 [K08041; EC 4.6.1.1]
  ADCY2 (103020085): adenylate cyclase 2 [K08042; EC 4.6.1.1]
  ADCY3 (103020845): adenylate cyclase 3 [K08043; EC 4.6.1.1]
  ADCY4 (103005549): adenylate cyclase 4 [K08044; EC 4.6.1.1]
  ADCY5 (103006764): adenylate cyclase 5 [K08045; EC 4.6.1.1]
  ADCY6 (103014094): adenylate cyclase 6 [K08046; EC 4.6.1.1]
  ADCY7 (102997912): adenylate cyclase 7 [K08047; EC 4.6.1.1]
  ADCY8 (103019172): adenylate cyclase 8 [K08048; EC 4.6.1.1]
  ADCY9 (103016058): adenylate cyclase 9 [K08049; EC 4.6.1.1]
  ATG13 (103011941): autophagy related 13 [K08331]
  ATG5 (103017051): autophagy related 5 [K08339]
  PPARG (103013413): peroxisome proliferator activated receptor gamma [K08530]
  APPL1 (103012463): adaptor protein, phosphotyrosine interacting with PH domain and leucine zipper 1 [K08733]
  CREB5 (103009193): cAMP responsive element binding protein 5 [K09047]
  CREB3L2 (102999898): cAMP responsive element binding protein 3 like 2 [K09048]
  CREB3 (103001736): cAMP responsive element binding protein 3 [K09048]
  CREB3L4 (103003868): cAMP responsive element binding protein 3 like 4 [K09048]
  CREB3L1 (103007680): cAMP responsive element binding protein 3 like 1 [K09048]
  CREB3L3 (103018056): cAMP responsive element binding protein 3 like 3 [K09048]
  ATF6B (103014625): activating transcription factor 6 beta [K09049]
  FOXO3 (102999779): forkhead box O3 [K09408]
  SESN3 (102998577): sestrin 1/3 [K10141]
  SESN1 (102999504): sestrin 1/3 [K10141]
  SIRT1 (103011001): sirtuin 1 [K11411; EC 2.3.1.286]
  EHMT1 (103017744): euchromatic histone lysine methyltransferase 1 [K11420; EC 2.1.1.355]
  EHMT2 (103018553): euchromatic histone lysine methyltransferase 2 [K11420; EC 2.1.1.355]
  KL (103018185): klotho [K14756; EC 3.2.1.31]
  IRS1 (103011761): insulin receptor substrate 1 [K16172]
  AKT1S1 (103005941): AKT1 substrate 1 [K16184]
  103005013: insulin receptor substrate 3 [K17445]
  IRS4 (102998877): insulin receptor substrate 4 [K17446]
  RB1CC1 (103007012): RB1 inducible coiled-coil 1 [K17589]
  ATG101 (102997694): autophagy related 101 [K19730]
  SESN2 (102999681): sestrin 2 [K20394]
  ULK1 (103000929): unc-51 like autophagy activating kinase 1 [K21357; EC 2.7.11.1]

The pathway described above: Longevity regulating pathway - Balaenoptera acutorostrata scammoni (minke whale)
KEGG pathway bacu04211
Class: Organismal Systems > Aging
